One subsystem of EMBL GEMs Melghirimyces thermohalophilus DSM 45514, a genome-scale metabolic model of Melghirimyces thermohalophilus DSM 45514: 3 reactions.
The model file names no subsystems; reactions are grouped by the subsystem or pathway that their identifiers have in BiGG, VMH, KEGG or MetaCyc, so a group may be only a fragment of its pathway.

1. Fatty acid biosynthesis (n-C10:0)
   Acetoacetyl-ACP + 11 H+ + 3 Malonyl-[acyl-carrier protein] + 8 NADPH => 3 Acyl carrier protein + 3 CO2 + Decanoyl-ACP (n-C10:0ACP) + 4 H2O + 8 NADP+  (cytosol)

2. Fatty acid biosynthesis (n-C12:0)
   Decanoyl-ACP (n-C10:0ACP) + 3 H+ + Malonyl-[acyl-carrier protein] + 2 NADPH => Acyl carrier protein + CO2 + Dodecanoyl-ACP (n-C12:0ACP) + H2O + 2 NADP+  (cytosol)

3. Fatty acid biosynthesis (n-C20:0)
   3 H+ + Malonyl-[acyl-carrier protein] + 2 NADPH + Octadecanoyl-ACP (n-C18:0ACP) => Acyl carrier protein + CO2 + H2O + 2 NADP+ + Eicosanoyl-ACP (n-C20:0)  (cytosol)

Subsystem: Fatty acid synthesis